Organism: Solanum lycopersicum
Source: MapMan bin assignment (PLAZA 5.0)

Subunit alpha (2):
- LOC101265030 (anthranilate synthase alpha subunit 1, chloroplastic)
- LOC101263817 (anthranilate synthase alpha subunit 1, chloroplastic-like)

Subunit beta (1):
- LOC101244841 (anthranilate synthase beta subunit 2, chloroplastic-like)

MapMan bin: Amino acid metabolism > biosynthesis > shikimate family > tryptophan > anthranilate synthase heterodimer
Identifier: 4.1.5.3.1
Parent bin: Amino acid metabolism > biosynthesis > shikimate family > tryptophan
Child terms with annotated genes: Amino acid metabolism > biosynthesis > shikimate family > tryptophan > anthranilate synthase heterodimer > subunit alpha (2); Amino acid metabolism > biosynthesis > shikimate family > tryptophan > anthranilate synthase heterodimer > subunit beta (1)
